Pathway: Glutathione metabolism - Acanthopagrus latus (yellowfin seabream)
KEGG pathway alat00480
Organism: Acanthopagrus latus (yellowfin seabream) (Eukaryotes > Animals > Fishes > other Teleostei)
The steps and any description are KEGG's general ones. This genome's genes are matched to them by orthology.
Class: Metabolism > Metabolism of other amino acids

Glutathione biosynthesis, glutamate => glutathione (module M00118, complete in this genome):
(1) L-Glutamate => gamma-L-Glutamyl-L-cysteine. ATP + L-Glutamate + L-Cysteine <=> ADP + Orthophosphate + gamma-L-Glutamyl-L-cysteine (R00894, EC 6.3.2.2). Catalysed by glutamate---cysteine ligase catalytic subunit: gclc (119033375); glutamate---cysteine ligase regulatory subunit: gclm (119028274).
(2) gamma-L-Glutamyl-L-cysteine => Glutathione. ATP + gamma-L-Glutamyl-L-cysteine + Glycine <=> ADP + Orthophosphate + Glutathione (R00497, EC 6.3.2.3). Catalysed by glutathione synthase: gss (119022847), 119023507.

Further reactions:
- gamma-L-Glutamyl-L-cysteine => L-Cysteine + 5-Oxoproline. gamma-L-Glutamyl-L-cysteine <=> 5-Oxoproline + L-Cysteine (R02743, EC 4.3.2.9). Catalysed by gamma-glutamylcyclotransferase: ggctb (119006214), ggcta (119016635).
- 5-Oxoproline => L-Glutamate. ATP + 5-Oxoproline + 2 H2O <=> ADP + Orthophosphate + L-Glutamate (R00251, EC 3.5.2.9). Catalysed by 5-oxoprolinase (ATP-hydrolysing): oplah (119008381).
- NADPH + Glutathione disulfide => NADP+ + Glutathione. 2 Glutathione + NADP+ <=> Glutathione disulfide + NADPH + H+ (R00115, EC 1.8.1.7). Catalysed by glutathione reductase (NADPH): gsr (119007127).
- Glutathione => Glutathione disulfide. Hydrogen peroxide + 2 Glutathione <=> Glutathione disulfide + 2 H2O (R00274, EC 1.11.1.9). Catalysed by glutathione peroxidase: gpx2 (119005164), gpx3 (119007212), gpx9 (119010259), gpx8 (119020010), gpx1b (119020484), gpx1a (119021178), gpx7 (119028705).
- Glutathione => Cys-Gly + L-Glutamate. Glutathione + H2O <=> Cys-Gly + L-Glutamate (R00494, EC 3.4.19.13). Catalysed by gamma-glutamyltranspeptidase / glutathione hydrolase: 119021252, 119023401, 119028543; gamma-glutamyltranspeptidase / glutathione hydrolase / leukotriene-C4 hydrolase: ggt1a (119020048), ggt5a (119020280), ggt1b (119029631), ggt5b (119029633).
- Cys-Gly => Glycine + L-Cysteine. Cys-Gly + H2O <=> L-Cysteine + Glycine (R00899, EC 3.4.11.1, 3.4.11.2). Catalysed by leucyl aminopeptidase: zgc:152830 (119019011); aminopeptidase N: 119018290, 119018451, anpeplb (119023999), 119024783, 119024784; cytosol aminopeptidase: lap3 (119029612).
- Glutathione + L-Amino acid => (5-L-Glutamyl)-L-amino acid + Cys-Gly. Glutathione + L-Amino acid <=> Cys-Gly + (5-L-Glutamyl)-L-amino acid (R01262, EC 2.3.2.2). Catalysed by gamma-glutamyltranspeptidase / glutathione hydrolase: 119021252, 119023401, 119028543; gamma-glutamyltranspeptidase / glutathione hydrolase / leukotriene-C4 hydrolase: ggt1a, ggt5a, ggt1b, ggt5b.
- (5-L-Glutamyl)-L-amino acid <=> 5-Oxoproline + L-Amino acid (R03749, EC 4.3.2.9). Catalysed by gamma-glutamylcyclotransferase: ggctb, ggcta.
- Glutathione => Glutathione disulfide. Insulin + 2 Glutathione <=> Reduced insulin + Glutathione disulfide (R02824, EC 1.8.4.2). Catalysed by protein-disulfide reductase (glutathione): txndc12 (119011458).
- Glutathione => Glutathione disulfide. Lipid hydroperoxide + 2 Glutathione <=> Lipid + Glutathione disulfide + 2 H2O (R03167, EC 1.11.1.12). Catalysed by phospholipid-hydroperoxide glutathione peroxidase: 119011833, gpx4a (119029309).
- RX + Glutathione => R-S-Glutathione. RX + Glutathione <=> Halide + R-S-Glutathione (R03522, EC 2.5.1.18). Catalysed by glutathione S-transferase: mgst3b (119005119), mgst2 (119007304), mgst3a (119010758), 119017088, 119017089, 119017090, 119017091, 119017093, 119017176, gstt2 (119019032), gstt1a (119020300), 119022685, gstt1b (119022745), 119033454, 119033790, gsta.1 (119033791); glutathione S-transferase kappa 1: 119006383; glutathione transferase: lancl1 (119015033).
- R-S-Glutathione => R-S-Cysteinylglycine + L-Glutamate. R-S-Glutathione + H2O <=> R-S-Cysteinylglycine + L-Glutamate (R03916, EC 2.3.2.2). Catalysed by gamma-glutamyltranspeptidase / glutathione hydrolase: 119021252, 119023401, 119028543; gamma-glutamyltranspeptidase / glutathione hydrolase / leukotriene-C4 hydrolase: ggt1a, ggt5a, ggt1b, ggt5b.
- R-S-Cysteinylglycine => S-Substituted L-cysteine + Glycine. R-S-Cysteinylglycine + H2O <=> S-Substituted L-cysteine + Glycine (R04951, EC 3.4.11.1, 3.4.11.2). Catalysed by leucyl aminopeptidase: zgc:152830; aminopeptidase N: 119018290, 119018451, anpeplb, 119024783, 119024784; cytosol aminopeptidase: lap3.
- S-Substituted L-cysteine + Acetyl-CoA => S-Substituted N-acetyl-L-cysteine. Acetyl-CoA + S-Substituted L-cysteine <=> CoA + S-Substituted N-acetyl-L-cysteine (R04950, EC 2.3.1.80). Catalysed by N-acetyltransferase 8: nat8 (119005023), 119020938, 119020941, 119020942, 119022272.
- Glutathione => Glutathione disulfide. Protein dithiol + Glutathione disulfide <=> Protein disulfide + 2 Glutathione (R03915, EC 1.8.4.2). Catalysed by protein-disulfide reductase (glutathione): txndc12.
- Glutathione <=> Cys-Gly + 5-Oxoproline (R11861, EC 4.3.2.7). Catalysed by glutathione-specific gamma-glutamylcyclotransferase: chac2 (119010448), chac1 (119013038), 119034268.
- Glutathione => Glutathione disulfide. 2 Glutathione + ROOH <=> Glutathione disulfide + H2O + ROH (R12578, EC 1.11.1.27). Catalysed by peroxiredoxin 6: 119010622, prdx6 (119028449).
- Spermidine => Spermine. S-Adenosylmethioninamine + Spermidine <=> 5'-Methylthioadenosine + Spermine (R02869, EC 2.5.1.22). Catalysed by spermine synthase: sms (119031141).
- Tryparedoxin => Tryparedoxin disulfide. 2'-Deoxyribonucleoside diphosphate + Tryparedoxin disulfide + H2O <=> Ribonucleoside diphosphate + Tryparedoxin (R08363, EC 1.17.4.1). Catalysed by ribonucleoside-diphosphate reductase subunit M1: 119030806, 119033355; ribonucleoside-diphosphate reductase subunit M2: 119012785, 119012786, rrm2b (119017446).
- Trypanothione => Trypanothione disulfide. 2'-Deoxyribonucleoside diphosphate + Trypanothione disulfide + H2O <=> Ribonucleoside diphosphate + Trypanothione (R08364, EC 1.17.4.1). Catalysed by ribonucleoside-diphosphate reductase subunit M1: 119030806, 119033355; ribonucleoside-diphosphate reductase subunit M2: 119012785, 119012786, rrm2b.
- NADP+ => NADPH. Isocitrate + NADP+ <=> 2-Oxoglutarate + CO2 + NADPH + H+ (R00267, EC 1.1.1.42). Catalysed by isocitrate dehydrogenase: 119017606, idh2 (119024070), idh1 (119025618).
- NADP+ => NADPH. 6-Phospho-D-gluconate + NADP+ <=> D-Ribulose 5-phosphate + CO2 + NADPH + H+ (R01528, EC 1.1.1.44). Catalysed by 6-phosphogluconate dehydrogenase: pgd (119023607).
- NADP+ => NADPH. beta-D-Glucose 6-phosphate + NADP+ <=> D-Glucono-1,5-lactone 6-phosphate + NADPH + H+ (R02736, EC 1.1.1.363, 1.1.1.49). Catalysed by glucose-6-phosphate 1-dehydrogenase: 119022545, 119022638.
- L-Ornithine => Putrescine. L-Ornithine <=> Putrescine + CO2 (R00670, EC 4.1.1.17). Catalysed by ornithine decarboxylase: odc1 (119004982).
- Putrescine => Spermidine. S-Adenosylmethioninamine + Putrescine <=> 5'-Methylthioadenosine + Spermidine (R01920, EC 2.5.1.16). Catalysed by spermidine synthase: srm (119023269).
- Cadaverine => Aminopropylcadaverine. S-Adenosylmethioninamine + Cadaverine <=> 5'-Methylthioadenosine + Aminopropylcadaverine (R08359, EC 2.5.1.16). Catalysed by spermidine synthase: srm.

Modules complete in this genome:
- Glutathione biosynthesis, glutamate => glutathione (M00118)
